# Photosynthesis > photophosphorylation > photosystem II > photosynthetic acclimation > non-photochemical quenching (NPQ) > qE/qZ-type quenching

Organism: Durio zibethinus
Source: MapMan bin assignment (PLAZA 5.0)

Photosynthesis > photophosphorylation > photosystem II > photosynthetic acclimation > non-photochemical quenching (NPQ) > qE/qZ-type quenching > pH-sensor protein (PsbS) (2):
Duzib116G0356, Duzib093G1131

Photosynthesis > photophosphorylation > photosystem II > photosynthetic acclimation > non-photochemical quenching (NPQ) > qE/qZ-type quenching > xanthophyll cycle (3):
Duzib147G1525, Duzib177G1122, Duzib187G0827

Photosynthesis > photophosphorylation > photosystem II > photosynthetic acclimation > non-photochemical quenching (NPQ) > qE/qZ-type quenching > regulatory protein (FLAP1) (3):
- Duzib128G0462
- Duzib177G0067
- Duzib151G0609

Photosynthesis > photophosphorylation > photosystem II > photosynthetic acclimation > non-photochemical quenching (NPQ) > qE/qZ-type quenching > regulatory protein (DLDG1) (1):
Duzib150G0032

Identifier: 1.1.1.5.3.1
Parent bin: Photosynthesis > photophosphorylation > photosystem II > photosynthetic acclimation > non-photochemical quenching (NPQ)
Child terms with annotated genes: Photosynthesis > photophosphorylation > photosystem II > photosynthetic acclimation > non-photochemical quenching (NPQ) > qE/qZ-type quenching > pH-sensor protein (PsbS) (2); Photosynthesis > photophosphorylation > photosystem II > photosynthetic acclimation > non-photochemical quenching (NPQ) > qE/qZ-type quenching > xanthophyll cycle (3); Photosynthesis > photophosphorylation > photosystem II > photosynthetic acclimation > non-photochemical quenching (NPQ) > qE/qZ-type quenching > regulatory protein (FLAP1) (3); Photosynthesis > photophosphorylation > photosystem II > photosynthetic acclimation > non-photochemical quenching (NPQ) > qE/qZ-type quenching > regulatory protein (DLDG1) (1)
